L-arginine biosynthesis in Crinalium epipsammum PCC 9333

Class: Amino-acid biosynthesis. Proteins placed by automatic annotation (unreviewed entries).

Sub-pathway: N(2)-acetyl-L-ornithine from L-glutamate
Step 1 of 4: amino-acid N-acetyltransferase (EC 2.3.1.1); glutamate N-acetyltransferase (EC 2.3.1.35). Genes: argJ (Cri9333_3323, K9W2X8)
  L-glutamate + acetyl-CoA = N-acetyl-L-glutamate + CoA + H(+) [RHEA:24292]
  N(2)-acetyl-L-ornithine + L-glutamate = N-acetyl-L-glutamate + L-ornithine [RHEA:15349]
Step 2 of 4: acetylglutamate kinase (EC 2.7.2.8). Genes: argB (Cri9333_2837, K9W0E5)
  N-acetyl-L-glutamate + ATP = N-acetyl-L-glutamyl 5-phosphate + ADP [RHEA:14629]
Step 3 of 4: N-acetyl-gamma-glutamyl-phosphate reductase (EC 1.2.1.38). Genes: argC (Cri9333_2055, K9VXU0)
  N-acetyl-L-glutamate 5-semialdehyde + phosphate + NADP(+) = N-acetyl-L-glutamyl 5-phosphate + NADPH + H(+) [RHEA:21588]
Step 4 of 4: acetylornithine transaminase (EC 2.6.1.11). Genes: argD (Cri9333_2208, K9W0Z9)
  N(2)-acetyl-L-ornithine + 2-oxoglutarate = N-acetyl-L-glutamate 5-semialdehyde + L-glutamate [RHEA:18049]

Sub-pathway: carbamoyl phosphate from bicarbonate
Step 1 of 1: carbamoyl-phosphate synthase (glutamine-hydrolyzing) (EC 6.3.5.5). Genes: carA (Cri9333_3133, K9W173)
  hydrogencarbonate + L-glutamine + 2 ATP + H2O = carbamoyl phosphate + L-glutamate + 2 ADP + phosphate + 2 H(+) [RHEA:18633]
  L-glutamine + H2O = L-glutamate + NH4(+) [RHEA:15889]
Step 1 of 1: carbamoyl-phosphate synthase (glutamine-hydrolyzing) (EC 6.3.5.5); carbamoyl-phosphate synthase (ammonia) (EC 6.3.4.16). Genes: carB (Cri9333_4554, K9W6A3)
  hydrogencarbonate + L-glutamine + 2 ATP + H2O = carbamoyl phosphate + L-glutamate + 2 ADP + phosphate + 2 H(+) [RHEA:18633]
  hydrogencarbonate + NH4(+) + 2 ATP = carbamoyl phosphate + 2 ADP + phosphate + 2 H(+) [RHEA:18029]

Sub-pathway: L-arginine from L-ornithine and carbamoyl phosphate
Step 2 of 3: argininosuccinate synthase (EC 6.3.4.5). Genes: argG (Cri9333_4490, K9W500)
  L-citrulline + L-aspartate + ATP = 2-(N(omega)-L-arginino)succinate + AMP + diphosphate + H(+) [RHEA:10932]
Step 3 of 3: argininosuccinate lyase (EC 4.3.2.1). Genes: argH (Cri9333_1985, K9VZ92)
  2-(N(omega)-L-arginino)succinate = fumarate + L-arginine [RHEA:24020]
